Organism: Halolamina pelagica. Proteins placed by automatic annotation (unreviewed entries).

Sub-pathway: S-adenosyl-L-methionine from L-methionine
Step 1 of 1: methionine adenosyltransferase (EC 2.5.1.6). Genes: mat (SY89_02201, A0A0P7GRM9), mat (SAMN05216277_101439, A0A1I5MWK4)
  L-methionine + ATP + H2O = S-adenosyl-L-methionine + phosphate + diphosphate [RHEA:21080]

Pathway: S-adenosyl-L-methionine biosynthesis (amino-acid biosynthesis) in Halolamina pelagica.
